# Selenocompound metabolism - Sideroxydans sp. CL21
KEGG pathway side00450
Organism: Sideroxydans sp. CL21 (Prokaryotes > Bacteria > Pseudomonadota > Betaproteobacteria)
Projected from a reference pathway through KEGG orthologs, so not all of it need apply to this organism.
Class: Metabolism > Metabolism of other amino acids

## Reactions
  Hydrogen selenide => Selenophosphoric acid. ATP + Hydrogen selenide + H2O <=> AMP + Selenophosphoric acid + Orthophosphate (R03595, EC 2.7.9.3). Catalysed by selenide, water dikinase: source:FIG (SIDCL21_2134).
  Selenate => Adenylyl selenate. ATP + Selenate <=> Diphosphate + Adenylyl selenate (R04929, EC 2.7.7.4). Catalysed by sulfate adenylyltransferase subunit 2: source:FIG (SIDCL21_2464).
  L-Selenocystathionine => Selenohomocysteine. L-Selenocystathionine + H2O <=> Selenohomocysteine + Ammonia + Pyruvate (R04941, EC 4.4.1.13). Catalysed by cysteine-S-conjugate beta-lyase: source:FIG (SIDCL21_0737).
